# Cellular respiration > glycolysis > methylglyoxal degradation

Organism: Musa acuminata
Source: MapMan bin assignment (PLAZA 5.0)

Cellular respiration > glycolysis > methylglyoxal degradation > lactoyl-glutathione lyase (GLX1) (6):
Ma09_g15570, Ma06_g07450, Ma09_g29520, Ma06_g21080, Ma09_g30880, Ma11_g01870

Cellular respiration > glycolysis > methylglyoxal degradation > hydroxy-acyl-glutathione hydrolase (GLX2) (3):
Ma04_g16010, Ma08_g32500, Ma09_g04800

Cellular respiration > glycolysis > methylglyoxal degradation > glutathione-independent glyoxalase (GLY-III) (1):
Ma03_g28200

Cellular respiration > glycolysis > methylglyoxal degradation > D-lactate dehydrogenase (2):
Ma09_g10060, Ma09_g26330

Identifier: 2.1.2
Parent bin: Cellular respiration > glycolysis
Child terms with annotated genes: Cellular respiration > glycolysis > methylglyoxal degradation > lactoyl-glutathione lyase (GLX1) (6); Cellular respiration > glycolysis > methylglyoxal degradation > hydroxy-acyl-glutathione hydrolase (GLX2) (3); Cellular respiration > glycolysis > methylglyoxal degradation > glutathione-independent glyoxalase (GLY-III) (1); Cellular respiration > glycolysis > methylglyoxal degradation > D-lactate dehydrogenase (2)
